DUMP biosynthesis in Phialocephala subalpina

Class: Pyrimidine metabolism. Proteins placed by automatic annotation (unreviewed entries).

Sub-pathway: dUMP from dCTP (dUTP route)
Step 2 of 2: dUTP diphosphatase (EC 3.6.1.23). Genes: PAC_00754 (A0A1L7WDM2)
  dUTP + H2O = dUMP + diphosphate + H(+) [RHEA:10248]
